UDP-N-acetyl-alpha-D-glucosamine biosynthesis in Planococcus salinus

Class: Nucleotide-sugar biosynthesis. Proteins placed by automatic annotation (unreviewed entries).

Sub-pathway: UDP-N-acetyl-alpha-D-glucosamine from N-acetyl-alpha-D-glucosamine 1-phosphate
Step 1 of 1: UDP-N-acetylglucosamine diphosphorylase (EC 2.7.7.23); glucosamine-1-phosphate N-acetyltransferase (EC 2.3.1.157). Genes: glmU (EEX84_15045, A0A3M8P3S1)
  N-acetyl-alpha-D-glucosamine 1-phosphate + UTP + H(+) = UDP-N-acetyl-alpha-D-glucosamine + diphosphate [RHEA:13509]
  alpha-D-glucosamine 1-phosphate + acetyl-CoA = N-acetyl-alpha-D-glucosamine 1-phosphate + CoA + H(+) [RHEA:13725]
